UMP biosynthesis via de novo pathway in Yersinia pseudotuberculosis IP 32953

Class: Pyrimidine metabolism. Proteins placed by automatic annotation (unreviewed entries).

Sub-pathway: (S)-dihydroorotate from bicarbonate
Step 1 of 3: carbamoyl-phosphate synthase (glutamine-hydrolyzing) (EC 6.3.5.5); carbamoyl-phosphate synthase (ammonia) (EC 6.3.4.16). Genes: carB (YPTB0624, Q66ER7)
  hydrogencarbonate + L-glutamine + 2 ATP + H2O = carbamoyl phosphate + L-glutamate + 2 ADP + phosphate + 2 H(+) [RHEA:18633]
  hydrogencarbonate + NH4(+) + 2 ATP = carbamoyl phosphate + 2 ADP + phosphate + 2 H(+) [RHEA:18029]
